Organism: Natrialba chahannaoensis JCM 10990. Proteins placed by automatic annotation (unreviewed entries).

Sub-pathway: (S)-tetrahydrodipicolinate from L-aspartate
Step 1 of 4: aspartate kinase (EC 2.7.2.4). Genes: C482_04109 (M0B0F7)
  L-aspartate + ATP = 4-phospho-L-aspartate + ADP [RHEA:23776]
Step 3 of 4: 4-hydroxy-tetrahydrodipicolinate synthase (EC 4.3.3.7). Genes: dapA (C482_19481, M0A776)
  L-aspartate 4-semialdehyde + pyruvate = (2S,4S)-4-hydroxy-2,3,4,5-tetrahydrodipicolinate + H2O + H(+) [RHEA:34171]
Step 4 of 4: 4-hydroxy-tetrahydrodipicolinate reductase (EC 1.17.1.8). Genes: dapB (C482_19476, M0A5J9)
  (S)-2,3,4,5-tetrahydrodipicolinate + NAD(+) + H2O = (2S,4S)-4-hydroxy-2,3,4,5-tetrahydrodipicolinate + NADH + H(+) [RHEA:35323]
  (S)-2,3,4,5-tetrahydrodipicolinate + NADP(+) + H2O = (2S,4S)-4-hydroxy-2,3,4,5-tetrahydrodipicolinate + NADPH + H(+) [RHEA:35331]

Sub-pathway: L-lysine from DL-2,6-diaminopimelate
Step 1 of 1: diaminopimelate decarboxylase (EC 4.1.1.20). Genes: lysA (C482_19461, M0A3L3)
  meso-2,6-diaminopimelate + H(+) = L-lysine + CO2 [RHEA:15101]

Sub-pathway: LL-2,6-diaminopimelate from (S)-tetrahydrodipicolinate (succinylase route)
Step 3 of 3: succinyl-diaminopimelate desuccinylase (EC 3.5.1.18). Genes: C482_04254 (M0AYZ7)
  N-succinyl-(2S,6S)-2,6-diaminopimelate + H2O = (2S,6S)-2,6-diaminopimelate + succinate [RHEA:22608]

Pathway: L-lysine biosynthesis via DAP pathway (amino-acid biosynthesis) in Natrialba chahannaoensis JCM 10990.
